MapMan bin: protein > co-chaperones;PS > lightreaction > unspecified
Species: Chlamydomonas reinhardtii
Database: MapMan bin assignment (MapMan 3, JGI v5.5)
Parent bin: protein > co-chaperones;PS > lightreaction

Genes assigned to this bin (1):
- CHLRE_07g316050v5 (uncharacterized protein)
